Trehalose biosynthesis in Nocardioides iriomotensis

Class: Glycan biosynthesis. Proteins placed by automatic annotation (unreviewed entries).

Member: trehalose-phosphatase (EC 3.1.3.12). Genes: otsB (ETU37_06280, A0A4Q5J726)
  alpha,alpha-trehalose 6-phosphate + H2O = alpha,alpha-trehalose + phosphate [RHEA:23420]
Other members. Genes: treZ (ETU37_00755, A0A4Q5JC73)
